Pyruvate metabolism in Cryptobacterium curtum DSM 15641
Subsystem of AGORA2 Cryptobacterium curtum DSM 15641, a genome-scale metabolic model of Cryptobacterium curtum DSM 15641, version 2.01. It holds 8 reactions and 10 genes.

- Acetyl-CoA + Carboxybiotin-carboxyl-carrier protein → Holocarboxylase (biotin covalent bound to Lys residue of apoC) + Malonyl-CoA in the cytosol. Acetyl-CoA:carbon-dioxide ligase (ADP-forming) (EC 6.4.1.2), encoded by g.1643.peg.65 and unknown gene.
- Acetate + ATP ⇌ Acetyl phosphate + ADP in the cytosol. acetate kinase (EC 2.7.2.1), encoded by g.1643.peg.830.
- Acetyl-CoA + phosphate ⇌ Acetyl phosphate + CoA in the cytosol. phosphotransacetylase (EC 2.3.1.8), encoded by g.1643.peg.44.
- butanol + NAD+ ⇌ Butanal + H+ + NADH in the cytosol. alcohol dehydrogenase (butanol) (EC 1.1.1.-), encoded by unknown gene and g.1643.peg.1324.
- H2O + (R)-S-lactoylglutathionate(1-) → Reduced glutathione + H+ + D-lactate in the cytosol. Hydroxyacylglutathione Hydrolase (EC 3.1.2.6), encoded by g.1643.peg.233.
- H2O + (S)-lactaldehyde + NAD+ → 2 H+ + L-lactate + NADH in the cytosol. Lactaldehyde Dehydrogenase (EC 1.2.1.22), encoded by g.1643.peg.867.
- Acetyl-CoA + CO2 + Reduced ferredoxin ⇌ CoA + Oxidized ferredoxin + H+ + Pyruvate in the cytosol. Pyruvate-flavodoxin oxidoreductase (EC 1.2.7.-) (EC 1.2.7.1), encoded by g.1643.peg.1006 or g.1643.peg.1132 or g.1643.peg.1282.
- Acetate + Diphosphate → Acetyl phosphate + phosphate in the cytosol. Pyrophosphate:acetate phosphotransferase, encoded by g.1643.peg.176.

Genes: g.1643.peg.65, g.1643.peg.830, g.1643.peg.1324, g.1643.peg.233, g.1643.peg.867, g.1643.peg.1006, g.1643.peg.1132, g.1643.peg.1282, g.1643.peg.176, g.1643.peg.44